Organism: Mus musculus (translated from human by orthology)

Regulation collected from pathway and interaction resources:
Binding partners, no direction known: Esr1 [HINT, HPRD, Lit-BM-17; PMID 12466272, 21182205]; Esr2 [HPRD, SPIKE; PMID 12466272]

Target: Ddx54
Identifier: Q8K4L0
Protein name: ATP-dependent RNA helicase DDX54